Organism: Glycine max
Source: MapMan bin assignment (PLAZA 5.0)

Genes assigned to this bin (2):
- LOC100795461 (cell division control protein 45 homolog)
- LOC100777346 (cell division control protein 45 homolog)

MapMan bin: Cell cycle organisation > DNA replication > initiation > auxiliary factor (CDC45)
Identifier: 13.2.2.1
Parent bin: Cell cycle organisation > DNA replication > initiation
